Organism: Priestia megaterium QM B1551. Proteins placed by automatic annotation (unreviewed entries).

Sub-pathway: 2-hydroxy-3-oxobutyl phosphate from D-ribulose 5-phosphate
Step 1 of 1: 3,4-dihydroxy-2-butanone-4-phosphate synthase (EC 4.1.99.12); GTP cyclohydrolase II (EC 3.5.4.25). Genes: ribAB (BMQ_1298, D5E068)
  D-ribulose 5-phosphate = (2S)-2-hydroxy-3-oxobutyl phosphate + formate + H(+) [RHEA:18457]
  GTP + 4 H2O = 2,5-diamino-6-hydroxy-4-(5-phosphoribosylamino)-pyrimidine + formate + 2 phosphate + 3 H(+) [RHEA:23704]

Sub-pathway: 5-amino-6-(D-ribitylamino)uracil from GTP
Step 1 of 4: GTP cyclohydrolase II (EC 3.5.4.25). Genes: BMQ_1963 (D5DPS1)
  GTP + 4 H2O = 2,5-diamino-6-hydroxy-4-(5-phosphoribosylamino)-pyrimidine + formate + 2 phosphate + 3 H(+) [RHEA:23704]
Step 2 of 4: diaminohydroxyphosphoribosylaminopyrimidine deaminase (EC 3.5.4.26); 5-amino-6-(5-phosphoribosylamino)uracil reductase (EC 1.1.1.193). Genes: ribD (BMQ_1964, D5DPS2)
  2,5-diamino-6-hydroxy-4-(5-phosphoribosylamino)-pyrimidine + H2O + H(+) = 5-amino-6-(5-phospho-D-ribosylamino)uracil + NH4(+) [RHEA:21868]
  5-amino-6-(5-phospho-D-ribitylamino)uracil + NADP(+) = 5-amino-6-(5-phospho-D-ribosylamino)uracil + NADPH + H(+) [RHEA:17845]

Sub-pathway: riboflavin from 2-hydroxy-3-oxobutyl phosphate and 5-amino-6-(D-ribitylamino)uracil
Step 1 of 2: 6,7-dimethyl-8-ribityllumazine synthase (EC 2.5.1.78). Genes: ribH (BMQ_1299, D5E069)
  (2S)-2-hydroxy-3-oxobutyl phosphate + 5-amino-6-(D-ribitylamino)uracil = 6,7-dimethyl-8-(1-D-ribityl)lumazine + phosphate + 2 H2O + H(+) [RHEA:26152]

Pathway: riboflavin biosynthesis (cofactor biosynthesis) in Priestia megaterium QM B1551.
